Peptidyl-diphthamide biosynthesis in Methanotorris formicicus Mc-S-70

Class: Protein modification. Proteins placed by automatic annotation (unreviewed entries).

Member: diphthine synthase (EC 2.1.1.98). Genes: dphB (MetfoDRAFT_0764, H1KY91)
  2-[(3S)-amino-3-carboxypropyl]-L-histidyl-[translation elongation factor 2] + 3 S-adenosyl-L-methionine = diphthine-[translation elongation factor 2] + 3 S-adenosyl-L-homocysteine + 3 H(+) [RHEA:36415]
Member: 2-(3-amino-3-carboxypropyl)histidine synthase (EC 2.5.1.108). Genes: MetfoDRAFT_1279 (H1KZQ6)
  L-histidyl-[translation elongation factor 2] + S-adenosyl-L-methionine = 2-[(3S)-amino-3-carboxypropyl]-L-histidyl-[translation elongation factor 2] + S-methyl-5'-thioadenosine + H(+) [RHEA:36783]
